# Tyrosine metabolism - Microbacterium horticulturae
KEGG pathway mhot00350
Organism: Microbacterium horticulturae (Prokaryotes > Bacteria > Actinomycetota > Microbacterium)
Projected from a reference pathway through KEGG orthologs, so not all of it need apply to this organism.
Only part of this genome's gene assignments is listed here.
Class: Metabolism > Amino acid metabolism

## Reactions
2-Hydroxy-5-carboxymethylmuconate semialdehyde <=> 5-Carboxymethyl-2-hydroxymuconate. 2-Hydroxy-5-carboxymethylmuconate semialdehyde + NAD+ + H2O <=> 5-Carboxymethyl-2-hydroxymuconate + NADH + H+ (R04418, EC 1.2.1.60). Catalysed by 5-carboxymethyl-2-hydroxymuconic-semialdehyde dehydrogenase: hpaE (PU630_12360).
2-Hydroxyhepta-2,4-dienedioate => 2,4-Dihydroxyhept-2-enedioate. 2-Hydroxyhepta-2,4-dienedioate + H2O <=> 2,4-Dihydroxyhept-2-enedioate (R06897, EC 4.2.1.-). Catalysed by 2-oxo-hept-3-ene-1,7-dioate hydratase: hpaH (PU630_12370).
2-Oxohept-3-enedioate => 2,4-Dihydroxyhept-2-enedioate. 2-Oxohept-3-enedioate + H2O <=> 2,4-Dihydroxyhept-2-enedioate (R04132, EC 4.2.1.-). Catalysed by 2-oxo-hept-3-ene-1,7-dioate hydratase: hpaH.
3,4-Dihydroxyphenylethyleneglycol <=> 3,4-Dihydroxymandelaldehyde. 3,4-Dihydroxyphenylethyleneglycol + NAD+ <=> 3,4-Dihydroxymandelaldehyde + NADH + H+ (R04880, EC 1.1.1.1). Catalysed by alcohol dehydrogenase, propanol-preferring: adhP (PU630_04065).
